Organism: Helianthus annuus
Source: MapMan bin assignment (PLAZA 5.0)

Genes assigned to this bin (1):
- HanXRQChr15g0466461

MapMan bin: Carbohydrate metabolism > starch metabolism > biosynthesis > ISA1-ISA2 isoamylase-type starch debranching complex > component ISA2
Identifier: 3.2.2.6.2
Parent bin: Carbohydrate metabolism > starch metabolism > biosynthesis > ISA1-ISA2 isoamylase-type starch debranching complex
